Flagellar assembly - Rhizobium leguminosarum bv. trifolii CB782
KEGG pathway rlu02040
Organism: Rhizobium leguminosarum bv. trifolii CB782 (Prokaryotes > Bacteria > Alphaproteobacteria > Rhizobium)
The steps and any description are KEGG's general ones. This genome's genes are matched to them by orthology.
Class: Cellular Processes > Cell motility

[Genes]
- RLEG12_12955: flagellar hook-basal body protein FliE [K02408]
- RLEG12_12885: flagellar M-ring protein FliF [K02409]
- RLEG12_12910: flagellar motor switch protein FliG [K02410]
- fliI (RLEG12_12935): ATP synthase [K02412; EC 7.4.2.8]
- RLEG12_12985: flagellar basal body protein FliL [K02415]
- RLEG12_12920: flagellar motor switch protein FliM [K02416]
- RLEG12_12915: flagellar motor switch protein FliN [K02417]
- RLEG12_12990: flagellar biosynthesis protein FliP [K02419]
- fliQ (RLEG12_13090): flagellar biosynthesis protein FliQ [K02420]
- RLEG12_13100: flagellar biosynthesis protein FliR [K02421]
- flhA (RLEG12_13095): flagellar biosynthesis protein FlhA [K02400]
- flhB (RLEG12_12905): flagellar biosynthesis protein FlhB [K02401]
- RLEG12_12965: flagellar basal body P-ring biosynthesis protein FlgA [K02386]
- flgB (RLEG12_12945): flagellar basal body rod protein FlgB [K02387]
- flgC (RLEG12_12950): flagellar basal body rod protein FlgC [K02388]
- RLEG12_13085: flagellar basal body rod modification protein FlgD [K02389]
- RLEG12_13060: flagellar basal body rod protein [K02390]
- flgF (RLEG12_12930): flagellar basal body rod protein FlgF [K02391]
- RLEG12_12960: flagellar basal-body rod protein FlgG [K02392]
- RLEG12_12980: flagellar L-ring protein FlgH [K02393]
- flgI (RLEG12_12970): flagellar basal body P-ring protein [K02394]
- RLEG12_13110: Rod binding protein [K02395]
- flgK (RLEG12_13065): flagellar hook-associated protein FlgK [K02396]
- RLEG12_13070: flagellar hook-associated protein FlgL [K02397]
- RLEG12_13010: flagellin [K02406]
- RLEG12_13015: flagellin [K02406]
- RLEG12_13020: flagellin [K02406]
- RLEG12_13025: flagellin [K02406]
- RLEG12_23890: flagellin C protein [K02406]
- RLEG12_31210: flagellin [K02406]
- RLEG12_12925: flagellar motor protein MotA [K02556]
- motB (RLEG12_13035): flagellar motor protein MotB [K02557]
- RLEG12_13040: chemotaxis protein [K10564]
- RLEG12_13045: chemotaxis protein CheD [K10565]
- RLEG12_30770: amino acid ABC transporter substrate-binding protein [K02424]
- RLEG12_24690: RNA polymerase sigma factor RpoD [K03086]
- RLEG12_00280: RNA polymerase sigma54 factor [K03092]
- RLEG12_11560: RNA polymerase sigma54 factor [K03092]
